Organism: Dictyobacter aurantiacus. Proteins placed by automatic annotation (unreviewed entries).

Member: ribonucleoside-diphosphate reductase (EC 1.17.4.1). Genes: KDAU_06290 (A0A401Z8V5), nrdB (KDAU_07330, A0A401Z964), nrdA (KDAU_07310, A0A401Z978)
  a 2'-deoxyribonucleoside 5'-diphosphate + [thioredoxin]-disulfide + H2O = a ribonucleoside 5'-diphosphate + [thioredoxin]-dithiol [RHEA:23252]

Pathway: DNA replication (genetic information processing) in Dictyobacter aurantiacus.
